CoA synthesis in Ruthenibacterium lactatiformans 668
Subsystem of AGORA2 Ruthenibacterium lactatiformans 668, a genome-scale metabolic model of Ruthenibacterium lactatiformans 668, version 2.01. It holds 7 reactions and 6 genes.

1. acyl-carrier protein synthase, EC 2.7.8.7
   apoprotein + CoA → acyl carrier protein + H+ + adenosine 3,5-bismonophosphate(4-)  (cytosol)

2. 2 dehydropantoate 2 reductase, EC 1.1.1.169
   2-Dehydropantoate + H+ + NADPH ⇌ NADP+ + (R)-Pantoate  (cytosol)
   Genes: ASJ35_RS00130 or ASJ35_RS08065

3. Pantothenate Kinase, EC 2.7.1.33
   ATP + (R)-Pantothenate → D-4-Phosphopantothenate + ADP + H+  (cytosol)
   Genes: ASJ35_RS18945 or ASJ35_RS06180

4. Phosphopantothenate-Cysteine Ligase, EC 6.3.2.-, 6.3.2.5
   D-4-Phosphopantothenate + ATP + L-cysteine → N-((R)-4-Phosphopantothenoyl)-L-cysteine + AMP + H+ + Diphosphate  (cytosol)

5. Phosphopantothenoylcysteine Decarboxylase, EC 4.1.1.36
   N-((R)-4-Phosphopantothenoyl)-L-cysteine + H+ → CO2 + Pantetheine 4-phosphate  (cytosol)

6. Phosphopantetheine Adenylyltransferase (Ec 2.7.7.3)
   ATP + H+ + Pantetheine 4-phosphate → Dephospho-CoA + Diphosphate  (cytosol)
   Genes: ASJ35_RS04465

7. Dephospho Coenzyme A Kinase, EC 2.7.1.24
   ATP + Dephospho-CoA → ADP + CoA + H+  (cytosol)
   Genes: ASJ35_RS15225

Genes: ASJ35_RS15225, ASJ35_RS00130, ASJ35_RS08065, ASJ35_RS18945, ASJ35_RS06180, ASJ35_RS04465